EMBL GEMs Sphingopyxis alaskensis RB2256: Transport, Outer Membrane
Organism: Sphingopyxis alaskensis RB2256
17 reactions and 12 genes.
The model file names no subsystems; reactions are grouped by the subsystem or pathway that their identifiers have in BiGG, VMH, KEGG or MetaCyc, so a group may be only a fragment of its pathway.

reaction | equation | compartment | EC | gene rule | PMID
3-methylbutanoic acid transport via diffusion (extracellular to periplasm) | 3-Methylbutanoic acid [extracellular space] ⇌ 3-Methylbutanoic acid [periplasm] | several | - | WP_041384212.1 | -
3OXOADPt LPAREN ex RPAREN | 3-Oxoadipate [extracellular space] ⇌ 3-Oxoadipate [periplasm] | several | - | - | -
4-hydroxybenzaldehyde transport via diffusion (extracellular to periplasm) | 4-Hydroxybenzaldehyde [extracellular space] ⇌ 4-Hydroxybenzaldehyde [periplasm] | several | - | WP_041384212.1 | -
Arsenate transporter (extracellular to periplasm) | Arsenate [extracellular space] ⇌ Arsenate [periplasm] | several | - | WP_041384212.1 | -
Benzaldehyde transport via diffusion (Extra-organism to periplasm) | Benzaldehyde [periplasm] ⇌ Benzaldehyde [extracellular space] | several | - | WP_041384212.1 | -
Benzoate transport via diffusion (extracellular to periplasm) | Benzoate [extracellular space] ⇌ Benzoate [periplasm] | several | - | WP_041384212.1 | -
Fe-enterobactin transport via ton system (extracellular) | Fe-enterobactin [extracellular space] + H+ [periplasm] → H+ [cytosol] + Fe-enterobactin [periplasm] | several | - | (WP_011540619.1 and WP_011540644.1 and WP_011540645.1 and WP_011543215.1) or (WP_011540644.1 and WP_011540645.1 and WP_011543215.1 and WP_041383197.1) | -
Guanine transport via diffusion (extracellular to periplasm) | Guanine [extracellular space] ⇌ Guanine [periplasm] | several | - | WP_041384212.1 | -
4-hydroxyphenylacetate transport via diffusion (extracellular to periplasm) | 4-Hydroxyphenylacetate [extracellular space] ⇌ 4-Hydroxyphenylacetate [periplasm] | several | - | - | -
Isobutyrate transport via diffusion (extracellular to periplasm) | Isobutyrate [extracellular space] ⇌ Isobutyrate [periplasm] | several | - | WP_041384212.1 | -
Oxalate:Formate antiporter (extracellular to periplasm) | Oxalate [extracellular space] ⇌ Oxalate [periplasm] | several | - | WP_041384212.1 | -
Salmochelin S4 Fe III transport via ton system extracellular | H+ [periplasm] + Salmochelin-S4-Fe-III [extracellular space] → H+ [cytosol] + Salmochelin-S4-Fe-III [periplasm] | several | - | (WP_011540619.1 and WP_011540644.1 and WP_011540645.1 and WP_011543215.1) or (WP_011540644.1 and WP_011540645.1 and WP_011542871.1 and WP_011543215.1) or (WP_011540644.1 and WP_011540645.1 and WP_011543215.1 and WP_084764745.1) | -
Toluene  outer membrane porin transport | Toluene [extracellular space] ⇌ Toluene [periplasm] | several | - | WP_041384212.1 | -
Novobiocin transport via diffusion (extracellular to periplasm) | Novobiocin [extracellular space] ⇌ Novobiocin [periplasm] | several | - | none (spontaneous) | -
Novobiocin transport via TolC system | H+ [periplasm] + Novobiocin [periplasm] → H+ [cytosol] + Novobiocin [extracellular space] | several | - | (WP_011540784.1 and WP_011541741.1 and WP_011542854.1) or (WP_011541741.1 and WP_011541742.1 and WP_011542854.1) | -
Rifampin transport via diffusion (extracellular to periplasm) | Rifampin [extracellular space] ⇌ Rifampin [periplasm] | several | - | none (spontaneous) | -
Rifampin transport via TolC system | H+ [periplasm] + Rifampin [periplasm] → H+ [cytosol] + Rifampin [extracellular space] | several | - | (WP_011540784.1 and WP_011541741.1 and WP_011542854.1) or (WP_011541741.1 and WP_011541742.1 and WP_011542854.1) | -

Genes: WP_041384212.1, WP_011540619.1, WP_011540644.1, WP_011540645.1, WP_011543215.1, WP_041383197.1, WP_011540784.1, WP_011541741.1, WP_011542854.1, WP_011541742.1, WP_011542871.1, WP_084764745.1